Glycine, serine, alanine, and threonine metabolism in Curtobacterium pusillum AA3
Subsystem of EMBL GEMs Curtobacterium pusillum AA3, a genome-scale metabolic model of Curtobacterium pusillum AA3. It holds 4 reactions and 3 genes.
The model file names no subsystems; reactions are grouped by the subsystem or pathway that their identifiers have in BiGG, VMH, KEGG or MetaCyc, so a group may be only a fragment of its pathway.

reaction | equation | compartment | EC | gene rule | PMID
GLYATi: Glycine C acetyltransferase  irreversible | L-2-Amino-3-oxobutanoate + Coenzyme A → Acetyl-CoA + Glycine | cytosol | 2.3.1.37 | WP_079236156.1 | -
HSDx | L-Homoserine + Nicotinamide adenine dinucleotide ⇌ L-Aspartate 4-semialdehyde + H+ + Nicotinamide adenine dinucleotide - reduced | cytosol | 1.1.1.3 | WP_079236215.1 | -
THRA2i: L-allo-Threonine Aldolase | L-Allo-threonine → Acetaldehyde + Glycine | cytosol | 4.1.2.5 | WP_079236359.1 | -
THRAi: Threonine aldolase | L-Threonine → Acetaldehyde + Glycine | cytosol | 4.1.2.5 | WP_079236359.1 | -